Organism: Arabidopsis thaliana
Source: MapMan bin assignment (PLAZA 5.0)

Genes assigned to this bin (2):
- AT4G11380 (Adaptin family protein)
- AT4G23460 (Adaptin family protein)

MapMan bin: Vesicle trafficking > post-Golgi trafficking > clathrin coated vesicle (CCV) machinery > AP-2 cargo adaptor complex > large subunit beta (AP1/2B)
Identifier: 22.3.1.3.2
Parent bin: Vesicle trafficking > post-Golgi trafficking > clathrin coated vesicle (CCV) machinery > AP-2 cargo adaptor complex
